MapMan bin: Protein translocation > nucleus > nucleocytoplasmic transport > RanGDP-specific nuclear import factor (NTF2)
Species: Durio zibethinus
Database: MapMan bin assignment (PLAZA 5.0)
Identifier: 23.5.1.6
Parent bin: Protein translocation > nucleus > nucleocytoplasmic transport

Genes assigned to this bin (5):
- Duzib192G0199
- Duzib235G0106
- Duzib251G0742
- Duzib268G0938
- Duzib268G1758
